# Lipid metabolism > lipid degradation > phospholipase activities > phospholipase D activities > phospholipase D (PLD-beta/gamma)

Organism: Lactuca sativa
Source: MapMan bin assignment (PLAZA 5.0)

Genes assigned to this bin (5):
- Lsat_1_v5_gn_7_6880
- Lsat_1_v5_gn_3_4061
- Lsat_1_v5_gn_3_4321
- Lsat_1_v5_gn_3_135001
- Lsat_1_v5_gn_4_37201

Identifier: 5.7.2.4.2
Parent bin: Lipid metabolism > lipid degradation > phospholipase activities > phospholipase D activities
